Polypeptide chain elongation in Mesomycoplasma bovoculi M165/69

Class: Protein biosynthesis. Proteins placed by automatic annotation (unreviewed entries).

Other members. Genes: efp (MYB_01145, W5UTU2)
